Regulon: Phvul.006G061600 targets
Species: Phaseolus vulgaris
Database: PlantRegMap
Method: promoter scan with the factor's binding motif, no further support

Genes with the motif in their promoter (518):
Phvul.007G033600, Phvul.003G066600, Phvul.001G216800, Phvul.001G251700, Phvul.001G190300, Phvul.009G045600, Phvul.003G263400, Phvul.006G209100, Phvul.006G033800, Phvul.004G105200, Phvul.003G008500, Phvul.008G031400, Phvul.002G257400, Phvul.010G116200, Phvul.011G076500, Phvul.010G082200, Phvul.004G003200, Phvul.010G002200, Phvul.007G000200, Phvul.010G031900, Phvul.007G202100, Phvul.003G247700, Phvul.009G146400, Phvul.011G173200, Phvul.011G159400,
Phvul.002G237300, Phvul.009G105300, Phvul.006G218600, Phvul.009G119300, Phvul.006G217400, Phvul.008G204500, Phvul.006G070800, Phvul.006G100900, Phvul.006G218500, Phvul.005G114100, Phvul.010G140800, Phvul.011G197900, Phvul.001G179700, Phvul.002G006200, Phvul.005G178900, Phvul.008G037400, Phvul.005G023500, Phvul.010G141400, Phvul.003G174500, Phvul.004G054800, Phvul.002G304800, Phvul.003G030400, Phvul.008G063900, Phvul.006G049800, Phvul.001G095500,
Phvul.003G065400, Phvul.011G116400, Phvul.007G201400, Phvul.009G080600, Phvul.005G159100, Phvul.001G052900, Phvul.002G223000, Phvul.005G034600, Phvul.003G126200, Phvul.006G195400, Phvul.011G058600, Phvul.005G029300, Phvul.004G012600, Phvul.011G008100, Phvul.006G211200, Phvul.007G148400, Phvul.003G088700, Phvul.003G082000, Phvul.008G023700, Phvul.002G109400, Phvul.005G139300, Phvul.007G272000, Phvul.002G314900, Phvul.011G188900, Phvul.008G176200,
Phvul.001G114500, Phvul.010G162700, Phvul.011G106500, Phvul.005G065000, Phvul.001G046300, Phvul.009G237400, Phvul.001G170200, Phvul.002G170200, Phvul.001G044400, Phvul.005G027000, Phvul.004G055000, Phvul.001G208900, Phvul.006G001400, Phvul.006G079700, Phvul.003G174100, Phvul.010G032200, Phvul.007G157000, Phvul.008G138300, Phvul.007G196400, Phvul.006G118600, Phvul.003G005500, Phvul.001G264400, Phvul.003G061300, Phvul.003G192900, Phvul.004G097300,
Phvul.011G076900, Phvul.001G239900, Phvul.009G187000, Phvul.002G317600, Phvul.003G071300, Phvul.010G125700, Phvul.004G152800, Phvul.006G106100, Phvul.003G021900, Phvul.003G025200, Phvul.001G080700, Phvul.004G054300, Phvul.005G135100, Phvul.002G210100, Phvul.008G066800, Phvul.006G100800, Phvul.009G103700, Phvul.003G210300, Phvul.003G224400, Phvul.002G039100, Phvul.001G167700, Phvul.009G258800, Phvul.009G122700, Phvul.010G094700, Phvul.011G183600,
Phvul.003G213200, Phvul.003G175000, Phvul.004G148200, Phvul.007G118300, Phvul.004G128100, Phvul.001G068500, Phvul.010G014000, Phvul.006G131800, Phvul.006G118100, Phvul.008G118100, Phvul.008G142400, Phvul.010G023600, Phvul.003G220700, Phvul.008G058700, Phvul.002G328500, Phvul.001G199900, Phvul.001G245100, Phvul.002G262100, Phvul.007G119100, Phvul.006G097500, Phvul.002G007800, Phvul.006G018900, Phvul.004G176200, Phvul.008G098900, Phvul.011G188400,
Phvul.006G130300, Phvul.004G006400, Phvul.010G165000, Phvul.009G006100, Phvul.010G135600, Phvul.008G102900, Phvul.004G072700, Phvul.008G231400, Phvul.L000700, Phvul.009G136900, Phvul.011G065100, Phvul.002G172800, Phvul.005G073600, Phvul.003G008700, Phvul.001G190400, Phvul.010G112400, Phvul.008G233600, Phvul.011G061700, Phvul.006G056800, Phvul.002G310500, Phvul.011G007300, Phvul.008G014300, Phvul.002G096600, Phvul.008G157100, Phvul.009G013100,
Phvul.009G133900, Phvul.006G038200, Phvul.001G068600, Phvul.009G044700, Phvul.008G242200, Phvul.008G174700, Phvul.006G129500, Phvul.005G181000, Phvul.003G152100, Phvul.006G210300, Phvul.009G232900, Phvul.008G076100, Phvul.010G122000, Phvul.003G212400, Phvul.006G083800, Phvul.002G147500, Phvul.010G139800, Phvul.009G144300, Phvul.007G042400, Phvul.009G111200, Phvul.011G074700, Phvul.008G120900, Phvul.002G314100, Phvul.011G061900, Phvul.002G202100,
Phvul.007G213900, Phvul.002G007300, Phvul.006G116500, Phvul.009G088700, Phvul.006G174300, Phvul.006G179700, Phvul.009G183400, Phvul.005G010900, Phvul.002G048800, Phvul.005G031900, Phvul.005G088900, Phvul.003G124600, Phvul.002G232700, Phvul.008G001900, Phvul.004G129500, Phvul.010G129900, Phvul.002G257500, Phvul.002G190900, Phvul.004G107200, Phvul.003G099600, Phvul.009G105200, Phvul.009G152300, Phvul.011G174000, Phvul.005G053400, Phvul.011G093700,
Phvul.010G092100, Phvul.003G078900, Phvul.L010800, Phvul.007G206600, Phvul.001G017900, Phvul.003G215600, Phvul.010G123100, Phvul.009G154700, Phvul.008G230000, Phvul.007G157300, Phvul.005G051200, Phvul.007G147100, Phvul.010G125200, Phvul.007G271900, Phvul.005G184500, Phvul.005G184400, Phvul.007G168600, Phvul.008G001300, Phvul.001G221800, Phvul.011G121100, Phvul.001G069900, Phvul.007G249700, Phvul.008G217700, Phvul.009G074000, Phvul.007G116900,
Phvul.008G187700, Phvul.003G076100, Phvul.004G110400, Phvul.011G000300, Phvul.005G157100, Phvul.002G084000, Phvul.003G185900, Phvul.001G130900, Phvul.002G274300, Phvul.006G107100, Phvul.001G230700, Phvul.007G028300, Phvul.003G218600, Phvul.003G271100, Phvul.006G163100, Phvul.004G081100, Phvul.006G124300, Phvul.005G082800, Phvul.004G011700, Phvul.006G110900, Phvul.007G099400, Phvul.003G078200, Phvul.007G160700, Phvul.002G208700, Phvul.011G071300,
Phvul.002G317500, Phvul.009G041000, Phvul.007G002700, Phvul.007G160100, Phvul.008G133100, Phvul.001G194100, Phvul.008G113900, Phvul.002G240300, Phvul.009G052400, Phvul.002G039200, Phvul.007G094400, Phvul.005G144000, Phvul.007G272300, Phvul.009G119700, Phvul.008G114200, Phvul.006G062900, Phvul.003G176400, Phvul.008G195100, Phvul.002G276500, Phvul.008G257100, Phvul.009G209700, Phvul.001G262700, Phvul.011G198000, Phvul.004G082600, Phvul.007G008200,
Phvul.008G140800, Phvul.008G128300, Phvul.001G168800, Phvul.008G226200, Phvul.011G077400, Phvul.002G124100, Phvul.008G064100, Phvul.004G097000, Phvul.007G273800, Phvul.007G064200, Phvul.011G183400, Phvul.007G184200, Phvul.007G141500, Phvul.006G083300, Phvul.007G249200, Phvul.005G099400, Phvul.003G008200, Phvul.004G168400, Phvul.011G200800, Phvul.008G068700, Phvul.005G046600, Phvul.002G122600, Phvul.005G016000, Phvul.007G145100, Phvul.010G137200,
Phvul.011G036000, Phvul.007G106600, Phvul.002G234300, Phvul.005G161100, Phvul.001G229500, Phvul.011G200100, Phvul.006G065900, Phvul.001G226800, Phvul.008G171500, Phvul.002G209500, Phvul.008G050800, Phvul.011G198100, Phvul.002G018400, Phvul.007G231700, Phvul.003G101900, Phvul.008G251100, Phvul.003G056300, Phvul.005G043600, Phvul.011G090300, Phvul.007G202400, Phvul.005G148600, Phvul.007G124300, Phvul.002G173800, Phvul.009G125300, Phvul.001G070100,
Phvul.011G076400, Phvul.011G053100, Phvul.003G236800, Phvul.009G064300, Phvul.004G130000, Phvul.010G089600, Phvul.005G039900, Phvul.002G324800, Phvul.010G100800, Phvul.011G060100, Phvul.001G190000, Phvul.009G221100, Phvul.010G142200, Phvul.011G212400, Phvul.011G052100, Phvul.009G259600, Phvul.008G222600, Phvul.008G053200, Phvul.008G015800, Phvul.009G162500, Phvul.009G091000, Phvul.006G186100, Phvul.007G171600, Phvul.006G212600, Phvul.003G188900,
Phvul.004G152700, Phvul.006G165400, Phvul.010G015200, Phvul.003G124200, Phvul.009G046400, Phvul.001G044200, Phvul.008G001400, Phvul.005G106000, Phvul.008G066700, Phvul.009G255300, Phvul.002G207900, Phvul.007G184700, Phvul.003G009600, Phvul.011G128700, Phvul.010G085000, Phvul.002G242500, Phvul.005G087000, Phvul.002G155100, Phvul.010G055800, Phvul.001G010300, Phvul.007G195200, Phvul.009G090000, Phvul.008G242500, Phvul.003G293600, Phvul.001G027900,
Phvul.011G034300, Phvul.011G103800, Phvul.002G020000, Phvul.008G173700, Phvul.010G115400, Phvul.001G222100, Phvul.011G071800, Phvul.003G066500, Phvul.004G158100, Phvul.009G086200, Phvul.002G284000, Phvul.005G081200, Phvul.011G168000, Phvul.001G090900, Phvul.001G104100, Phvul.007G261200, Phvul.011G129500, Phvul.007G259900, Phvul.007G224500, Phvul.010G013500, Phvul.007G197000, Phvul.001G039800, Phvul.001G025900, Phvul.003G252000, Phvul.006G087700,
Phvul.007G075000, Phvul.008G038200, Phvul.002G159500, Phvul.009G172900, Phvul.008G029100, Phvul.001G117900, Phvul.001G185200, Phvul.010G108000, Phvul.007G235300, Phvul.001G082000, Phvul.002G194900, Phvul.008G064300, Phvul.002G298300, Phvul.007G204800, Phvul.007G033300, Phvul.011G192100, Phvul.003G219700, Phvul.005G156400, Phvul.003G284300, Phvul.007G002600, Phvul.004G079600, Phvul.009G226200, Phvul.007G139400, Phvul.004G167300, Phvul.008G066500,
Phvul.002G015700, Phvul.001G079000, Phvul.002G195700, Phvul.011G183500, Phvul.010G094800, Phvul.001G048500, Phvul.001G167600, Phvul.007G233200, Phvul.002G299500, Phvul.003G023900, Phvul.009G240700, Phvul.010G005800, Phvul.009G134200, Phvul.003G296600, Phvul.001G124900, Phvul.011G162100, Phvul.006G096400, Phvul.006G125600, Phvul.008G228300, Phvul.011G038000, Phvul.007G029300, Phvul.006G157200, Phvul.009G168200, Phvul.006G139900, Phvul.008G132600,
Phvul.002G221500, Phvul.007G088200, Phvul.007G125900, Phvul.001G202300, Phvul.002G027200, Phvul.008G232900, Phvul.009G189500, Phvul.005G073500, Phvul.010G100400, Phvul.003G193200, Phvul.005G072800, Phvul.009G203400, Phvul.001G069700, Phvul.002G130800, Phvul.007G068900, Phvul.002G038600, Phvul.002G325300, Phvul.007G168400, Phvul.004G003100, Phvul.003G155900, Phvul.004G162300, Phvul.008G164300, Phvul.010G013100, Phvul.008G066900, Phvul.011G202300,
Phvul.005G146700, Phvul.006G210200, Phvul.001G128100, Phvul.005G144600, Phvul.011G209800, Phvul.007G050300, Phvul.007G008500, Phvul.009G140000, Phvul.008G262700, Phvul.003G001500, Phvul.003G024700, Phvul.005G177800, Phvul.004G113700, Phvul.003G010900, Phvul.005G103700, Phvul.003G193300, Phvul.010G005500, Phvul.005G030600
